Organism: Teichococcus oryzae. Proteins placed by automatic annotation (unreviewed entries).

Sub-pathway: N(2)-acetyl-L-ornithine from L-glutamate
Step 1 of 4: amino-acid N-acetyltransferase (EC 2.3.1.1); glutamate N-acetyltransferase (EC 2.3.1.35). Genes: argJ (F0Q34_02210, A0A5B2TJ67)
  L-glutamate + acetyl-CoA = N-acetyl-L-glutamate + CoA + H(+) [RHEA:24292]
  N(2)-acetyl-L-ornithine + L-glutamate = N-acetyl-L-glutamate + L-ornithine [RHEA:15349]
Step 2 of 4: acetylglutamate kinase (EC 2.7.2.8). Genes: argB (F0Q34_05655, A0A5B2TKW3)
  N-acetyl-L-glutamate + ATP = N-acetyl-L-glutamyl 5-phosphate + ADP [RHEA:14629]
Step 3 of 4: N-acetyl-gamma-glutamyl-phosphate reductase (EC 1.2.1.38). Genes: argC (F0Q34_13110, A0A5B2TDT5)
  N-acetyl-L-glutamate 5-semialdehyde + phosphate + NADP(+) = N-acetyl-L-glutamyl 5-phosphate + NADPH + H(+) [RHEA:21588]
Step 4 of 4: acetylornithine transaminase (EC 2.6.1.11). Genes: argD (F0Q34_02015, A0A5B2TLB1)
  N(2)-acetyl-L-ornithine + 2-oxoglutarate = N-acetyl-L-glutamate 5-semialdehyde + L-glutamate [RHEA:18049]

Sub-pathway: carbamoyl phosphate from bicarbonate
Step 1 of 1: carbamoyl-phosphate synthase (glutamine-hydrolyzing) (EC 6.3.5.5). Genes: carA (F0Q34_03120, A0A5B2TKL6)
  hydrogencarbonate + L-glutamine + 2 ATP + H2O = carbamoyl phosphate + L-glutamate + 2 ADP + phosphate + 2 H(+) [RHEA:18633]
  L-glutamine + H2O = L-glutamate + NH4(+) [RHEA:15889]
Step 1 of 1: carbamoyl-phosphate synthase (glutamine-hydrolyzing) (EC 6.3.5.5); carbamoyl-phosphate synthase (ammonia) (EC 6.3.4.16). Genes: carB (F0Q34_03110, A0A5B2TJP1)
  hydrogencarbonate + L-glutamine + 2 ATP + H2O = carbamoyl phosphate + L-glutamate + 2 ADP + phosphate + 2 H(+) [RHEA:18633]
  hydrogencarbonate + NH4(+) + 2 ATP = carbamoyl phosphate + 2 ADP + phosphate + 2 H(+) [RHEA:18029]

Sub-pathway: L-arginine from L-ornithine and carbamoyl phosphate
Step 2 of 3: argininosuccinate synthase (EC 6.3.4.5). Genes: argG (F0Q34_06280, A0A5B2TI44)
  L-citrulline + L-aspartate + ATP = 2-(N(omega)-L-arginino)succinate + AMP + diphosphate + H(+) [RHEA:10932]
Step 3 of 3: argininosuccinate lyase (EC 4.3.2.1). Genes: argH (F0Q34_01905, A0A5B2TL72)
  2-(N(omega)-L-arginino)succinate = fumarate + L-arginine [RHEA:24020]

Pathway: L-arginine biosynthesis (amino-acid biosynthesis) in Teichococcus oryzae.
